D-glucarate degradation in Arthrobacter crystallopoietes BAB-32

Class: Carbohydrate acid metabolism. Proteins placed by automatic annotation (unreviewed entries).

Sub-pathway: 2,5-dioxopentanoate from D-glucarate
Step 2 of 2: 5-dehydro-4-deoxyglucarate dehydratase (EC 4.2.1.41). Genes: D477_018159 (N1UYI2)
  5-dehydro-4-deoxy-D-glucarate + H(+) = 2,5-dioxopentanoate + CO2 + H2O [RHEA:24608]
